# Pseudomonas sp. ABC1

Carbohydrate-active enzymes of this genome, by CAZy family (locus or protein name [GenBank protein]).
Taxonomy ID: 2748080
Lineage: cellular organisms; Bacteria; Pseudomonadati; Pseudomonadota; Gammaproteobacteria; Pseudomonadales; Pseudomonadaceae; Pseudomonas; unclassified Pseudomonas
Glycoside Hydrolases (GH) in 13 proteins; GlycosylTransferases (GT) in 29 proteins; Polysaccharide Lyases (PL) in 1 proteins; Carbohydrate Esterases (CE) in 1 proteins; Carbohydrate-Binding Modules (CBM) in 3 proteins

GH3
  HW090_01680 (NagZ) [QLF91985.1]
GH17
  HW090_03180 [QLF92259.1]
GH17+GT2
  HW090_03245 [QLF92271.1]
GH23
  HW090_16970 (MltF) [QLF95111.1]
  HW090_00260 [QLF91728.1]
  HW090_01275 [QLF91907.1]
GH23+CBM50+CBM50+CBM50
  HW090_17350 [QLF94860.1]
GH73
  HW090_15825 (FlgJ) [QLF94584.1]
GH103
  HW090_13975 (MltB) [QLF94243.1]
  HW090_14015 [QLF94251.1]
GHnc
  HW090_02240 [QLF92087.1]
  HW090_07385 (MltG) [QLF93021.1]
  HW090_13980 [QLF94244.1]
GT1
  HW090_00280 [QLF91731.1]
GT2
  HW090_14285 [QLF94299.1]
  HW090_13480 [QLF94152.1]
  HW090_13500 [QLF94155.1]
  HW090_13490 [QLF95077.1]
  HW090_13495 [QLF94154.1]
  HW090_04390 [QLF92471.1]
  HW090_13545 [QLF94164.1]
GT4
  HW090_04860 [QLF94996.1]
  HW090_15350 (fragment) [QLF94495.1]
  HW090_15345 [QLF94494.1]
  HW090_08070 [QLF93148.1]
  HW090_13535 [QLF94162.1]
  HW090_13450 [QLF94146.1]
GT9
  HW090_13445 (WaaC) [QLF94145.1]
  HW090_04415 [QLF92476.1]
  HW090_13440 (WaaF) [QLF94144.1]
GT19
  HW090_17125 (LpxB) [QLF94819.1]
GT28
  HW090_05825 (MurG) [QLF92735.1]
GT30
  HW090_14135 (WaaA) [QLF94273.1]
GT51
  HW090_07105 (MrcB) [QLF92968.1]
  HW090_11835 (MtgA) [QLF93851.1]
  HW090_06710 [QLF92899.1]
  HW090_07885 (PbpC) [QLF93114.1]
GT104
  HW090_04540 (EarP) [QLF92499.1]
GT119
  HW090_05830 (FtsW) [QLF92736.1]
  HW090_13970 (RodA) [QLF95079.1]
GT121
  HW090_13540 [QLF94163.1]
PL26
  HW090_14110 [QLF94269.1]
CE11
  HW090_05795 [QLF92729.1]
CBM50
  HW090_06625 [QLF92882.1]
  HW090_04490 [QLF94989.1]